A KEGG organism pathway
Organism: Bordetella avium (Prokaryotes > Bacteria > Betaproteobacteria > Bordetella)
The steps and any description are KEGG's general ones. This genome's genes are matched to them by orthology.

## Reactions
L-Tyrosine <=> 3-(4-Hydroxyphenyl)pyruvate. L-Tyrosine + 2-Oxoglutarate <=> 3-(4-Hydroxyphenyl)pyruvate + L-Glutamate (R00734, EC 2.6.1.57, 2.6.1.9). Catalysed by histidinol-phosphate aminotransferase: hisC2 (BAV2339), hisC1 (BAV1350), hisC3 (BAV3315); aromatic-amino-acid transaminase: tyrB (BAV1504).
Prephenate => 3-(4-Hydroxyphenyl)pyruvate. Prephenate + NAD+ <=> 3-(4-Hydroxyphenyl)pyruvate + CO2 + NADH + H+ (R01728, EC 1.3.1.12). Catalysed by prephenate dehydrogenase: tyrA (BAV1351).

Name of this pathway: Novobiocin biosynthesis - Bordetella avium
KEGG pathway bav00401
Class: Metabolism > Biosynthesis of other secondary metabolites
